RNA biosynthesis > RNA polymerase I-dependent transcription > TFIf basal transcription factor heterodimer > large subunit
Coffea canephora, MapMan bin assignment (PLAZA 5.0)

Identifier: 15.2.5.2
Parent bin: RNA biosynthesis > RNA polymerase I-dependent transcription > TFIf basal transcription factor heterodimer

Genes assigned to this bin (1):
- Cc04_g01610
